# Micrococcus yunnanensis S-10

Carbohydrate-active enzymes of this genome, by CAZy family (locus or protein name [GenBank protein]).
Taxonomy ID: 566027
Lineage: cellular organisms; Bacteria; Bacillati; Actinomycetota; Actinomycetes; Micrococcales; Micrococcaceae; Micrococcus
Glycoside Hydrolases (GH) in 12 proteins; GlycosylTransferases (GT) in 36 proteins; Carbohydrate Esterases (CE) in 3 proteins; Carbohydrate-Binding Modules (CBM) in 7 proteins

GH13 (3): ACN9L8_07635 [XRW46643.1]; ACN9L8_06680 [XRW46471.1]; ACN9L8_07705 (TreY) [XRW46653.1]
GH15 (1): ACN9L8_03370 [XRW48053.1]
GH65 (1): ACN9L8_05180 [XRW48401.1]
GH77+GT4 (1): ACN9L8_11720 (MalQ) [XRW47387.1]
GH184 (1): ACN9L8_01265 [XRW47661.1]
GHnc+CBM50 (1): ACN9L8_01500 (RpF) [XRW47702.1]
GT2 (8): ACN9L8_11840 [XRW47410.1]; ACN9L8_04245 [XRW48223.1]; ACN9L8_08515 [XRW46804.1]; ACN9L8_04910 (CrtX) [XRW48348.1]; ACN9L8_08440 [XRW46789.1]; ACN9L8_04235 [XRW48221.1]; ACN9L8_08495 [XRW46800.1]; ACN9L8_08475 [XRW46796.1]
GT4 (14): ACN9L8_04255 [XRW48225.1]; ACN9L8_08465 [XRW46794.1]; ACN9L8_08480 [XRW46797.1]; ACN9L8_07945 [XRW46696.1]; ACN9L8_09190 [XRW46926.1]; ACN9L8_10295 [XRW47128.1]; ACN9L8_02710 (fragment) [XRW47931.1]; ACN9L8_02730 [XRW47935.1]; ACN9L8_10275 [XRW47124.1]; ACN9L8_10320 [XRW47133.1]; ACN9L8_11690 (GlgA) [XRW47382.1]; ACN9L8_08470 [XRW46795.1]; ACN9L8_10330 [XRW47135.1]; ACN9L8_09175 [XRW46924.1]
GT4+GT4 (2): ACN9L8_08500 [XRW46801.1]; ACN9L8_10285 [XRW47126.1]
GT28 (1): ACN9L8_00775 (MurG) [XRW47571.1]
GT39 (1): ACN9L8_08365 [XRW46776.1]
GT51 (1): ACN9L8_03590 [XRW48096.1]
GT119 (2): ACN9L8_06130 [XRW46367.1]; ACN9L8_00780 (FtsW) [XRW47572.1]
GTnc (5): ACN9L8_08430 (fragment) [XRW46787.1]; ACN9L8_10335 [XRW47136.1]; ACN9L8_08510 [XRW46803.1]; ACN9L8_04250 [XRW48224.1]; ACN9L8_08525 [XRW46806.1]
CE9 (1): ACN9L8_10065 [XRW47087.1]
CE14 (1): ACN9L8_08250 (McA) [XRW46755.1]
CEnc+GTnc (1): ACN9L8_06285 [XRW46396.1]
CBM48+GH13 (3): ACN9L8_02825 (GlgX) [XRW47954.1]; ACN9L8_07640 (GlgB) [XRW46644.1]; ACN9L8_07710 (TreZ) [XRW46654.1]
CBM50+CBM50 (1): ACN9L8_09185 [XRW46925.1]
CBM50+CBM50+CBM50+CBM50 (1): ACN9L8_04400 [XRW48251.1]
CBM50+CBM50+CBM50+GH23 (1): ACN9L8_00845 [XRW47585.1]